Organism: Avicennia marina
Source: MapMan bin assignment (PLAZA 5.0)

UBP deubiquitinase activities (27):
MSTRG.10651, MSTRG.10689, MSTRG.11801, MSTRG.12205, MSTRG.12454, MSTRG.13948, MSTRG.13963, MSTRG.15695, MSTRG.15715, MSTRG.16585, MSTRG.17666, MSTRG.17949, MSTRG.18797, MSTRG.19332, MSTRG.19340, MSTRG.21007, MSTRG.22603, MSTRG.23374, MSTRG.24437, MSTRG.24869, MSTRG.2519, MSTRG.2570, MSTRG.2684, MSTRG.4227, MSTRG.5055,
MSTRG.5920, MSTRG.9019

OTU deubiquitinase activities (17):
MSTRG.10233, MSTRG.10832, MSTRG.13317, MSTRG.14881, MSTRG.16494, MSTRG.18679, MSTRG.18768, MSTRG.21029, MSTRG.21104, MSTRG.23733, MSTRG.26280, MSTRG.27480, MSTRG.3031, MSTRG.410, MSTRG.455, MSTRG.5753, MSTRG.8137

UCH deubiquitinase activities (2):
MSTRG.12138, MSTRG.21281

MapMan bin: Protein homeostasis > ubiquitin-proteasome system > ubiquitin-fold protein deconjugation > ubiquitin deconjugation
Identifier: 19.2.3.1
Parent bin: Protein homeostasis > ubiquitin-proteasome system > ubiquitin-fold protein deconjugation
Child terms with annotated genes: Protein homeostasis > ubiquitin-proteasome system > ubiquitin-fold protein deconjugation > ubiquitin deconjugation > UBP deubiquitinase activities (27); Protein homeostasis > ubiquitin-proteasome system > ubiquitin-fold protein deconjugation > ubiquitin deconjugation > OTU deubiquitinase activities (17); Protein homeostasis > ubiquitin-proteasome system > ubiquitin-fold protein deconjugation > ubiquitin deconjugation > UCH deubiquitinase activities (2)
